# Ribosome biogenesis in eukaryotes - Arthrobacter jinronghuae
KEGG pathway ajr03008
Organism: Arthrobacter jinronghuae (Prokaryotes > Bacteria > Actinomycetota > Arthrobacter)
Derived from the reference map by orthology, which does not show that the pathway is active here.
Only part of this genome's gene assignments is listed here.
Class: Genetic Information Processing > Translation

Genes:
  rnc (N2K98_11140): ribonuclease III [K03685; EC 3.1.26.3]
  orn (N2K98_10770): oligoribonuclease [K13288; EC 3.1.-.-]
